A KEGG organism pathway
Organism: Takifugu rubripes (torafugu) (Eukaryotes > Animals > Fishes > other Teleostei)
Projected from a reference pathway through KEGG orthologs, so not all of it need apply to this organism.

Interactions and regulation (reference wiring, genes placed by orthology)
- The complex of igf1ra/igf1rb + 101065226 [INS] activates irs4b group (irs4b, irs2b, 101069368 [IRS1], 101072794 [IRS1], 101076043 [IRS2]).
- The complex of igf1ra/igf1rb + 101065226 [INS] indirectly activates hrasa group (hrasa, kras, mrasa, rras2, 101069736 [KRAS], 101061602 [RRAS2]).
- irs4b group activates pik3cb group (pik3cb, pik3ca, pik3cd, pik3r2, pik3r3b, pik3r1, 101067191 [PIK3CA_B_D], 101072152 [PIK3CA_B_D], 101065244 [PIK3R1_2_3], 101079698 [PIK3R1_2_3], 101061527 [PIK3R1_2_3]).
- pik3cb group activates Phosphatidylinositol-3,4,5-trisphosphate by phosphorylation.
- Phosphatidylinositol-3,4,5-trisphosphate activates pdpk1b.
- pdpk1b activates akt3a group (akt3a, akt1, akt3b, 101065438 [AKT], 101079608 [AKT]) by phosphorylation.
- akt3a group inhibits the complex of tsc2 + tsc1a/tsc1b by phosphorylation.
- The complex of tsc2 + tsc1a/tsc1b inhibits rhebl1/rheb.
- rhebl1/rheb activates the complex of rptor + deptor/101079541 [DEPTOR] + mtor + 101067319 [AKT1S1]/115248108 [AKT1S1] + mlst8.
- The complex of rptor + deptor/101079541 [DEPTOR] + mtor + 101067319 [AKT1S1]/115248108 [AKT1S1] + mlst8 activates igbp1 and rps6kb1b/rps6kb1a/101062507 [RPS6KB].
- The complex of rptor + deptor/101079541 [DEPTOR] + mtor + 101067319 [AKT1S1]/115248108 [AKT1S1] + mlst8 inhibits ulk1a/ulk1b/ulk2 and atg13 by phosphorylation.
- rps6kb1b/rps6kb1a/101062507 [RPS6KB] indirectly inhibits irs4b group.
- igbp1 activates ppp2cab/ppp2cb.
- ppp2cab/ppp2cb inhibits ulk1a/ulk1b/ulk2 by dephosphorylation.
- ulk1a/ulk1b/ulk2 activates atg2b/atg2a, rb1cc1, atg13, becn1, ambra1b and smcr8b/smcr8a/115248466 [SMCR8] by phosphorylation.
- ulk1a/ulk1b/ulk2 activates atg14.
- ulk1a/ulk1b/ulk2 binds atg101.
- atg13 activates atg9b/atg9a, atg14 and vmp1.
- atg13 binds rb1cc1 and atg101.
- vmp1 activates becn1.
- becn1 activates nrbf2b and pik3c3.
- nrbf2b activates pik3c3.
- pik3c3 activates 1-Phosphatidyl-D-myo-inositol by phosphorylation.
- atg14 activates nrbf2b.
- atg14 binds becn1.
- atg2b/atg2a binds wipi1 group (wipi1, wipi2, wdr45b, wdr45).
- ambra1b activates becn1 by phosphorylation.
- ambra1b activates traf6.
- traf6 activates ulk1a/ulk1b/ulk2 by ubiquitination.
- hrasa group indirectly activates pdpk1b.
- hrasa group activates raf1a.
- raf1a activates map2k1/map2k2a by phosphorylation.
- map2k1/map2k2a activates mapk1/mapk3 by phosphorylation.
- mapk1/mapk3 activates the complex of tsc2 + tsc1a/tsc1b by phosphorylation.
- ptena inhibits Phosphatidylinositol-3,4,5-trisphosphate by dephosphorylation.
- deptor/101079541 [DEPTOR] inhibits mtor.
- The complex of tbk1 + tank activates smcr8b/smcr8a/115248466 [SMCR8] by phosphorylation.
- The complex of c9orf72/115247129 [C9ORF72] + wdr41 + smcr8b/smcr8a/115248466 [SMCR8] activates rab8a group (rab8a, rab39bb, rab42a, 101063247 [RAB8A]).
- rab8a group binds GDP.
- rab8a group binds GTP.
- rab8a group activates 101074386 [SQSTM1]/115248426 [SQSTM1].
- 101072835 [RAB1A]/101070538 [RAB1A]/101077537 [RAB1A] activates c9orf72/115247129 [C9ORF72].
- c9orf72/115247129 [C9ORF72] binds ulk1a/ulk1b/ulk2, atg13 and rb1cc1.
- hif1aa/hif1al indirectly activates ddit4/101079203 [DDIT4] and bnip4/101061036 [BNIP3].
- bnip4/101061036 [BNIP3] inhibits rhebl1/rheb and the complex of bcl2b + 101063792 [BCL2L1] group (101063792 [BCL2L1], 101064016 [BCL2L1], 101069689 [BCL2L1], 101076691 [BCL2L1], 115250254 [BCL2L1], 115250055 [BCL2L1], 115250058 [BCL2L1]).
- The complex of bcl2b + 101063792 [BCL2L1] group inhibits becn1.
- ddit4/101079203 [DDIT4] activates the complex of tsc2 + tsc1a/tsc1b.
- prkcda activates mapk8b group (mapk8b, mapk8a, mapk10, mapk9).
- mapk8b group inhibits the complex of bcl2b + 101063792 [BCL2L1] group by phosphorylation.
- The complex of rraga + rragca group (rragca, 101067257 [RRAGC_D], 115247165 [RRAGC_D], 115246519 [RRAGC_D]) activates the complex of rptor + deptor/101079541 [DEPTOR] + mtor + 101067319 [AKT1S1]/115248108 [AKT1S1] + mlst8.
- mlst8 binds mtor.
- stk11 activates prkaa2/prkaa1 by phosphorylation.
- prkaa2/prkaa1 activates the complex of tsc2 + tsc1a/tsc1b by phosphorylation.
- prkaa2/prkaa1 inhibits rptor by phosphorylation.
- rptor binds mtor.
- camkk2 activates prkaa2/prkaa1 by phosphorylation.
- map3k7 activates prkaa2/prkaa1 by phosphorylation.
- prkacaa group (prkacaa, prkacbb, prkacba, 101067856 [PKA]) inhibits prkaa2/prkaa1, ulk1a/ulk1b/ulk2, atg13 and gabarapb group (gabarapb, gabarapl2, map1lc3cl, map1lc3c, map1lc3b, map1lc3a, 101076880 [GABARAP], 101076890 [GABARAP]) by phosphorylation.
- prkacaa group activates 101067319 [AKT1S1]/115248108 [AKT1S1] by phosphorylation.
- 101067319 [AKT1S1]/115248108 [AKT1S1] inhibits mtor and rptor.
- itpr1b/101074739 [ITPR1] inhibits becn1.
- tp53inp2b activates vmp1 and gabarapb group.
- stx17 activates atg14.
- supt20h activates atg9b/atg9a.
- sh3glb1a activates uvrag and atg9b/atg9a.
- uvrag indirectly inhibits atg14.
- uvrag activates rubcn and becn1.
- rubcn indirectly inhibits pik3c3.
- ern2/ern1 indirectly activates mapk8b group.
- eif2ak3 activates eif2s1b by phosphorylation.
- eif2ak4 activates eif2s1b by phosphorylation.
- dapk2a group (dapk2a, dapk1, dapk3, dapk2b) activates becn1 by phosphorylation.
- badb/115250644 [BAD] inhibits the complex of bcl2b + 101063792 [BCL2L1] group.
- hmgb1b/115252562 [HMGB1] activates becn1.
- pik3r4 activates pik3c3.
- mtmr3/mtmr4 inhibits 1-Phosphatidyl-1D-myo-inositol 3-phosphate by dephosphorylation.
- 1-Phosphatidyl-1D-myo-inositol 3-phosphate activates wipi1 group and zfyve1/101071812 [ZFYVE1]/101064004 [ZFYVE1].
- mtmr14 inhibits 1-Phosphatidyl-1D-myo-inositol 3-phosphate by dephosphorylation.
- atg7 activates atg12 and gabarapb group.
- atg12 binds atg5.
- atg10 activates atg12.
- The complex of atg12 + atg5 activates atg3.
- The complex of atg12 + atg5 indirectly activates gabarapb group.
- atg3 activates gabarapb group.
- prkcq indirectly activates gabarapb group.
- atg4da group (atg4da, atg4b, atg4c, 115247265 [ATG4]) activates gabarapb group.
- cflar inhibits atg3.
- Phosphatidylethanolamine binds gabarapb group.
- gabarapb group binds nbr1a group (nbr1a, nbr1b, optn, calcoco2, tax1bp1b, tax1bp1a, wdfy3, 101074386 [SQSTM1], 115248426 [SQSTM1]).
- nbr1a group binds uba52/rps27a/ubb.
- stx17 binds snap29.
- snap29 binds vamp8/101061783 [VAMP8].
- ykt6 binds snap29.
- snap29 binds stx7l.
- gabarapb group binds epg5, plekhm1, vps11 group (vps11, vps16, vps18, vps33a, vps39, vps41), birc6 and gorasp1/gorasp2/101074307 [GORASP].
- epg5 binds 101061812 [RAB7A]/101076529 [RAB7A].
- gorasp1/gorasp2/101074307 [GORASP] binds lamp1b/lamp1a/lamp2.
- vps11 group binds 101061812 [RAB7A]/101076529 [RAB7A].
- plekhm1 binds 101061812 [RAB7A]/101076529 [RAB7A].

Genes
- 101065226: insulin [K04526]
- igf1ra (101063427): insulin-like growth factor 1 receptor [K05087; EC 2.7.10.1]
- igf1rb (101079603): insulin-like growth factor 1 receptor isoform X1 [K05087; EC 2.7.10.1]
- 101069368: insulin receptor substrate 1 [K16172]
- 101072794: insulin receptor substrate 1 [K16172]
- 101076043: insulin receptor substrate 2 [K07187]
- irs4b (101074788): insulin receptor substrate 2 [K07187]
- irs2b (101069496): insulin receptor substrate 2 [K07187]
- 101067191: phosphatidylinositol 4,5-bisphosphate 3-kinase catalytic subunit alpha isoform [K00922; EC 2.7.1.153]
- pik3cb (101068840): phosphatidylinositol 4,5-bisphosphate 3-kinase catalytic subunit beta isoform isoform X2 [K00922; EC 2.7.1.153]
- pik3ca (101066166): phosphatidylinositol 4,5-bisphosphate 3-kinase catalytic subunit alpha isoform isoform X1 [K00922; EC 2.7.1.153]
- 101072152: phosphatidylinositol 4,5-bisphosphate 3-kinase catalytic subunit alpha isoform isoform X1 [K00922; EC 2.7.1.153]
- pik3cd (101076867): phosphatidylinositol 4,5-bisphosphate 3-kinase catalytic subunit delta isoform isoform X2 [K00922; EC 2.7.1.153]
- 101065244: phosphatidylinositol 3-kinase regulatory subunit alpha-like [K02649]
- 101079698: phosphatidylinositol 3-kinase regulatory subunit beta-like isoform X1 [K02649]
- 101061527: phosphatidylinositol 3-kinase regulatory subunit gamma [K02649]
- pik3r2 (101063692): phosphatidylinositol 3-kinase regulatory subunit beta [K02649]
- pik3r3b (101077380): phosphatidylinositol 3-kinase regulatory subunit gamma isoform X1 [K02649]
- pik3r1 (101062512): phosphatidylinositol 3-kinase regulatory subunit alpha [K02649]
- pdpk1b (101076701): 3-phosphoinositide-dependent protein kinase 1 [K06276; EC 2.7.11.1]
- akt3a (101073734): RAC-gamma serine/threonine-protein kinase isoform X1 [K04456; EC 2.7.11.1]
- akt1 (101080181): RAC-alpha serine/threonine-protein kinase [K04456; EC 2.7.11.1]
- 101065438: RAC-beta serine/threonine-protein kinase [K04456; EC 2.7.11.1]
- 101079608: RAC-beta serine/threonine-protein kinase-like [K04456; EC 2.7.11.1]
- akt3b (101071975): RAC-gamma serine/threonine-protein kinase-like [K04456; EC 2.7.11.1]
- ptena (101079654): phosphatidylinositol 3,4,5-trisphosphate 3-phosphatase and dual-specificity protein phosphatase PTEN isoform X2 [K01110; EC 3.1.3.16, 3.1.3.48, 3.1.3.67]
- hrasa (101079899): GTPase HRas [K02833]
- 101069736: GTPase HRas-like [K07827]
- kras (101077708): GTPase KRas isoform X1 [K07827]
- mrasa (101069411): ras-related protein M-Ras [K07831]
- rras2 (101074417): ras-related protein R-Ras2 [K07830]
- 101061602: uncharacterized protein LOC101061602 isoform X1 [K07830]
- raf1a (654310): RAF proto-oncogene serine/threonine-protein kinase [K04366; EC 2.7.11.1]
- map2k1 (101063584): dual specificity mitogen-activated protein kinase kinase 1 [K04368; EC 2.7.12.2]
- map2k2a (101070236): dual specificity mitogen-activated protein kinase kinase 2 [K04369; EC 2.7.12.2]
- mapk1 (101078496): mitogen-activated protein kinase 1 [K04371; EC 2.7.11.24]
- mapk3 (101066563): mitogen-activated protein kinase 1-like [K04371; EC 2.7.11.24]
- hif1aa (101071027): hypoxia-inducible factor 1-alpha [K08268]
- hif1al (101062698): hypoxia-inducible factor 1-alpha-like isoform X3 [K08268]
- ddit4 (101061996): DNA damage-inducible transcript 4 protein [K08270]
- 101079203: DNA damage-inducible transcript 4 protein-like [K08270]
- tsc2 (101078033): tuberin isoform X1 [K07207]
- tsc1a (101064275): hamartin isoform X1 [K07206]
- tsc1b (101070860): tuberous sclerosis 1 [K07206]
- 101061036: BCL2/adenovirus E1B 19 kDa protein-interacting protein 3-like [K15464]
- bnip4 (101064753): BCL2/adenovirus E1B 19 kDa protein-interacting protein 3 [K15464]
- rhebl1 (101063973): GTP-binding protein Rheb [K07208]
- rheb (101075993): GTP-binding protein Rheb [K07208]
- rptor (115253237): regulatory-associated protein of mTOR [K07204]
- deptor (101064694): DEP domain-containing mTOR-interacting protein isoform X1 [K20402]
- 101079541: DEP domain-containing mTOR-interacting protein-like [K20402]
- mtor (101074470): serine/threonine-protein kinase mTOR [K07203; EC 2.7.11.1]
- 101067319: uncharacterized protein LOC101067319 [K16184]
- 115248108: uncharacterized protein LOC115248108 [K16184]
- mlst8 (101066021): target of rapamycin complex subunit LST8 [K08266]
- rps6kb1b (101074350): ribosomal protein S6 kinase beta-1-like isoform X1 [K04688; EC 2.7.11.1]
- rps6kb1a (101069154): ribosomal protein S6 kinase beta-1-like isoform X1 [K04688; EC 2.7.11.1]
- 101062507: ribosomal protein S6 kinase beta-2-like isoform X1 [K04688; EC 2.7.11.1]
- igbp1 (101067708): immunoglobulin-binding protein 1 [K17606]
- ppp2cab (101068850): serine/threonine-protein phosphatase 2A catalytic subunit alpha isoform [K04382; EC 3.1.3.16]
- ppp2cb (101065017): serine/threonine-protein phosphatase 2A catalytic subunit beta isoform [K04382; EC 3.1.3.16]
- ulk1a (101076837): serine/threonine-protein kinase ULK1 isoform X3 [K21357; EC 2.7.11.1]
- ulk1b (105419003): serine/threonine-protein kinase ULK1 isoform X1 [K21357; EC 2.7.11.1]
- ulk2 (101075494): serine/threonine-protein kinase ULK2 [K08269; EC 2.7.11.1]
- atg13 (101070894): autophagy-related protein 13 isoform X3 [K08331]
- atg101 (101066840): autophagy-related protein 101 [K19730]
- rb1cc1 (101068323): RB1-inducible coiled-coil protein 1 [K17589]
- atg2b (101069427): autophagy-related protein 2 homolog B isoform X1 [K17906]
- atg2a (101078398): autophagy-related protein 2 homolog A [K17906]
- wipi1 (101062299): WD repeat domain phosphoinositide-interacting protein 1 isoform X1 [K17908]
- wipi2 (101073129): WD repeat domain phosphoinositide-interacting protein 2 [K17908]
- wipi1 (101079656): WD repeat domain phosphoinositide-interacting protein 1-like isoform X1 [K17908]
- wdr45b (101065043): WD repeat domain phosphoinositide-interacting protein 3 isoform X1 [K22991]
- wdr45 (101071725): WD repeat domain phosphoinositide-interacting protein 4 [K22991]
- atg9b (101067409): autophagy-related protein 9A [K17907]
- atg9a (619217): autophagy-related protein 9A [K17907]
- supt20h (101075837): transcription factor SPT20 homolog isoform X1 [K21245]
- smcr8b (101070002): LOW QUALITY PROTEIN: guanine nucleotide exchange protein smcr8a-like [K23611]
- smcr8a (101078682): guanine nucleotide exchange protein smcr8a [K23611]
- 115248466: LOW QUALITY PROTEIN: guanine nucleotide exchange protein smcr8a-like [K23611]
- wdr41 (101064402): WD repeat-containing protein 41 [K23610]
- c9orf72 (101079186): guanine nucleotide exchange C9orf72 homolog [K23609]
- 115247129: LOW QUALITY PROTEIN: guanine nucleotide exchange C9orf72 homolog [K23609]
- rab8a (101062202): ras-related protein Rab-8A [K07901]
- 101063247: ras-related protein Rab-8A-like [K07901]
- rab39bb (101069603): ras-related protein Rab-39B [K07925]
- rab42a (101078618): ras-related protein Rab-39B-like [K07925]
- 101074386: sequestosome-1 isoform X2 [K14381]
- 115248426: sequestosome-1-like isoform X1 [K14381]
- tbk1 (101071013): serine/threonine-protein kinase TBK1 [K05410; EC 2.7.11.10]
- tank (101077466): TRAF family member-associated NF-kappa-B activator [K12650]
- 101072835: ras-related protein ORAB-1 [K07874]
- 101070538: ras-related protein ORAB-1 [K07874]
- 101077537: ras-related protein Rab-1B-like [K07874]
- rraga (101061287): ras-related GTP-binding protein A [K16185]
- rragca (101063799): ras-related GTP-binding protein C [K16186]
- 101067257: ras-related GTP-binding protein C-like [K16186]
- 115247165: ras-related GTP-binding protein D-like isoform X1 [K16186]
- 115246519: ras-related GTP-binding protein D-like isoform X1 [K16186]
- stk11 (101074528): serine/threonine-protein kinase STK11 [K07298; EC 2.7.11.1]
- prkaa2 (101076074): 5'-AMP-activated protein kinase catalytic subunit alpha-2 isoform X2 [K07198; EC 2.7.11.31]
- prkaa1 (101065197): 5'-AMP-activated protein kinase catalytic subunit alpha-1 [K07198; EC 2.7.11.31]
- prkacaa (101069822): cAMP-dependent protein kinase catalytic subunit alpha isoform X3 [K04345; EC 2.7.11.11]
- 101067856: cAMP-dependent protein kinase catalytic subunit alpha isoform X1 [K04345; EC 2.7.11.11]
- prkacbb (101066292): cAMP-dependent protein kinase catalytic subunit beta isoform X2 [K04345; EC 2.7.11.11]
- prkacba (101062935): cAMP-dependent protein kinase catalytic subunit alpha isoform X1 [K04345; EC 2.7.11.11]
- prkcda (101062863): protein kinase C delta type isoform X1 [K06068; EC 2.7.11.13]
- mapk8b (101073575): mitogen-activated protein kinase 8 isoform X1 [K04440; EC 2.7.11.24]
- mapk8a (101070190): mitogen-activated protein kinase 8 isoform X3 [K04440; EC 2.7.11.24]
- mapk10 (101067839): mitogen-activated protein kinase 10 isoform X2 [K04440; EC 2.7.11.24]
- mapk9 (101078548): mitogen-activated protein kinase 9 [K04440; EC 2.7.11.24]
- bcl2b (101071405): apoptosis regulator Bcl-2 [K02161]
- 101063792: bcl-2-like protein 1 [K04570]
- 101064016: bcl-2-like protein 1 [K04570]
- 101069689: bcl-2-like protein 1 [K04570]
- 101076691: bcl-2-like protein 1 [K04570]
- 115250254: bcl-2-like protein 1 [K04570]
- 115250055: bcl-2-like protein 1 [K04570]
- 115250058: bcl-2-like protein 1 [K04570]
- badb (105418743): Bcl-2-antagonist of cell death [K02158]
- 115250644: Bcl-2-antagonist of cell death [K02158]
- becn1 (653027): Beclin-1 [K08334]
- nrbf2b (101075866): nuclear receptor-binding factor 2 isoform X2 [K21246]
- pik3r4 (101074703): phosphoinositide 3-kinase regulatory subunit 4 [K08333; EC 2.7.11.1]
- pik3c3 (101073179): phosphatidylinositol 3-kinase catalytic subunit type 3 isoform X1 [K00914; EC 2.7.1.137]
- atg14 (101072014): beclin 1-associated autophagy-related key regulator [K17889]
- ambra1b (101071809): activating molecule in BECN1-regulated autophagy protein 1 isoform X1 [K17985]
- traf6 (101071368): TNF receptor-associated factor 6 [K03175; EC 2.3.2.27]
- tp53inp2b (101063121): tumor protein p53-inducible nuclear protein 2 isoform X3 [K21247]
- vmp1 (101074125): vacuole membrane protein 1-like isoform X1 [K21248]
- stx17 (101071350): syntaxin-17 isoform X1 [K08491]
- uvrag (105418208): UV radiation resistance-associated gene protein isoform X1 [K21249]
- sh3glb1a (101072556): endophilin-B1-like [K11248]
- rubcn (101070012): run domain Beclin-1-interacting and cysteine-rich domain-containing protein isoform X2 [K19330]
- camkk2 (101067210): calcium/calmodulin-dependent protein kinase kinase 2-like [K07359; EC 2.7.11.17]
- map3k7 (101063524): mitogen-activated protein kinase kinase kinase 7 isoform X1 [K04427; EC 2.7.11.25]
- ern2 (101067048): serine/threonine-protein kinase/endoribonuclease IRE1-like [K08852; EC 2.7.11.1, 3.1.26.-]
- ern1 (101071946): serine/threonine-protein kinase/endoribonuclease IRE1-like isoform X1 [K08852; EC 2.7.11.1, 3.1.26.-]
- itpr1b (101071755): inositol 1,4,5-trisphosphate receptor type 1 isoform X10 [K04958]
- 101074739: inositol 1,4,5-trisphosphate receptor type 1 isoform X1 [K04958]
- dapk2a (101075531): death-associated protein kinase 3-like [K08803; EC 2.7.11.1]
- dapk1 (101079778): death-associated protein kinase 1 [K08803; EC 2.7.11.1]
- dapk3 (101061222): death-associated protein kinase 3 [K08803; EC 2.7.11.1]
- dapk2b (101068981): death-associated protein kinase 2 isoform X1 [K08803; EC 2.7.11.1]
- hmgb1b (101067170): high mobility group protein B1 [K10802]
- 115252562: high mobility group-T protein-like [K10802]
- eif2ak3 (101068654): eukaryotic translation initiation factor 2-alpha kinase 3 [K08860; EC 2.7.11.1]
- eif2ak4 (101079424): eIF-2-alpha kinase GCN2 [K16196; EC 2.7.11.1]
- eif2s1b (101076750): eukaryotic translation initiation factor 2 subunit 1 [K03237]
- mtmr3 (101072360): myotubularin-related protein 3 isoform X1 [K18082; EC 3.1.3.48, 3.1.3.64, 3.1.3.95]
- mtmr4 (101074389): myotubularin-related protein 4 isoform X1 [K18082; EC 3.1.3.48, 3.1.3.64, 3.1.3.95]
- mtmr14 (101077753): myotubularin-related protein 14 [K18086; EC 3.1.3.64, 3.1.3.95]
- 101071812: zinc finger FYVE domain-containing protein 1-like [K17603]
- 101064004: zinc finger FYVE domain-containing protein 1-like [K17603]
- zfyve1 (101070993): zinc finger FYVE domain-containing protein 1-like [K17603]
- atg12 (101075521): ubiquitin-like protein ATG12 [K08336]
- atg5 (101065812): autophagy protein 5 [K08339]
- atg7 (101067804): ubiquitin-like modifier-activating enzyme ATG7 [K08337]
- atg10 (101066387): ubiquitin-like-conjugating enzyme ATG10 isoform X2 [K17888]
- atg3 (101066537): ubiquitin-like-conjugating enzyme ATG3 isoform X1 [K08343]
- cflar (101063858): CASP8 and FADD-like apoptosis regulator [K04724]
- 101062381: ras-related protein Rab-33B-like isoform X1 [K07920]
- 101063984: ras-related protein Rab-33B-like isoform X3 [K07920]
- rab33ba (101061685): ras-related protein Rab-33B [K07920]
- prkcq (101069776): protein kinase C theta type [K18052; EC 2.7.11.13]
- gabarapb (101066427): gamma-aminobutyric acid receptor-associated protein [K08341]
- gabarapl2 (101067923): gamma-aminobutyric acid receptor-associated protein-like 2 [K08341]
- 101076880: gamma-aminobutyric acid receptor-associated protein-like 1 [K08341]
- 101076890: gamma-aminobutyric acid receptor-associated protein-like 2 isoform X3 [K08341]
- map1lc3cl (101062775): microtubule-associated proteins 1A/1B light chain 3C-like [K10435]
- map1lc3c (101064128): microtubule-associated proteins 1A/1B light chain 3C [K10435]
- map1lc3b (101065324): microtubule-associated proteins 1A/1B light chain 3B [K10435]
- map1lc3a (101077757): microtubule-associated proteins 1A/1B light chain 3A [K10435]
- atg4da (101071685): cysteine protease ATG4D isoform X1 [K08342; EC 3.4.22.-]
- atg4b (101076902): cysteine protease ATG4B [K08342; EC 3.4.22.-]
- atg4c (101064799): cysteine protease ATG4C isoform X1 [K08342; EC 3.4.22.-]
- 115247265: cysteine protease ATG4B-like [K08342; EC 3.4.22.-]
- nbr1a (101072529): next to BRCA1 gene 1 protein isoform X1 [K17987]
- nbr1b (101077097): next to BRCA1 gene 1 protein-like isoform X1 [K17987]
- optn (101070082): optineurin [K19946]
- calcoco2 (101072157): calcium-binding and coiled-coil domain-containing protein 2 [K21348]
- tax1bp1b (101080048): tax1-binding protein 1 [K21347]
- tax1bp1a (101064703): tax1-binding protein 1 homolog A isoform X3 [K21347]
- wdfy3 (101061075): WD repeat and FYVE domain-containing protein 3 isoform X1 [K22262]
- uba52 (105417966): ubiquitin-60S ribosomal protein L40 [K02927]
- rps27a (101064235): ubiquitin-40S ribosomal protein S27a [K02977]
- ubb (101062855): LOW QUALITY PROTEIN: polyubiquitin-B [K08770]
- snap29 (101073933): synaptosomal-associated protein 29 [K08509]
- 101061783: vesicle-associated membrane protein 8-like isoform X1 [K08512]
- vamp8 (101071071): vesicle-associated membrane protein 8-like [K08512]
- ykt6 (101075046): synaptobrevin homolog YKT6 [K08516]
- stx7l (101065310): syntaxin-7 [K08488]
- epg5 (101076221): ectopic P granules protein 5 homolog [K23883]
- plekhm1 (101069796): pleckstrin homology domain-containing family M member 1 [K23282]
- vps11 (101065104): vacuolar protein sorting-associated protein 11 homolog [K20179]
- vps16 (101064096): vacuolar protein sorting-associated protein 16 homolog [K20180]
- vps18 (101070305): vacuolar protein sorting-associated protein 18 homolog isoform X1 [K20181]
- vps33a (101077220): vacuolar protein sorting-associated protein 33A [K20182]
- vps39 (101080168): vam6/Vps39-like protein isoform X4 [K20183]
- vps41 (101065212): vacuolar protein sorting-associated protein 41 homolog [K20184]
- birc6 (101070484): baculoviral IAP repeat-containing protein 6 isoform X4 [K10586; EC 2.3.2.23]
- gorasp1 (101061079): Golgi reassembly-stacking protein 1 isoform X1 [K26797]
- gorasp2 (101067148): Golgi reassembly-stacking protein 2 isoform X1 [K26797]
- 101074307: Golgi reassembly-stacking protein 2-like [K26797]
- 101061812: ras-related protein rab7 [K07897; EC 3.6.5.2]
- 101076529: ras-related protein rab7 [K07897; EC 3.6.5.2]
- lamp1b (101073797): lysosome-associated membrane glycoprotein 1-like [K06528]
- lamp1a (101075829): lysosome-associated membrane glycoprotein 1 [K06528]
- lamp2 (101070828): lysosome-associated membrane glycoprotein 2 isoform X1 [K06528]
- ctsd (777955): cathepsin D precursor [K01379; EC 3.4.23.5]
- napsa (777956): cathepsin D2 precursor [K01379; EC 3.4.23.5]
- ctsla (101079548): cathepsin L1 [K01365; EC 3.4.22.15]
- ctsl.1 (101077542): cathepsin L1-like [K01365; EC 3.4.22.15]
- cts12 (101076903): cathepsin L1-like [K01365; EC 3.4.22.15]
- ctsba (101076659): cathepsin B-like [K01363; EC 3.4.22.1]
- ctsbb (101070919): cathepsin B [K01363; EC 3.4.22.1]

Compounds on the reference map, across all species
GDP; GTP; Phosphatidylethanolamine; 1-Phosphatidyl-D-myo-inositol; 1-Phosphatidyl-1D-myo-inositol 3-phosphate; Phosphatidylinositol-3,4,5-trisphosphate

This pathway is Autophagy - animal - Takifugu rubripes (torafugu).
KEGG pathway tru04140
Class: Cellular Processes > Transport and catabolism

Autophagy (or macroautophagy) is a cellular catabolic pathway involving in protein degradation, organelle turnover, and non-selective breakdown of cytoplasmic components, which is evolutionarily conserved among eukaryotes and exquisitely regulated. This progress initiates with production of the autophagosome, a double-membrane intracellular structure of reticular origin that engulfs cytoplasmic contents and ultimately fuses with lysosomes for cargo degradation. Autophagy is regulated in response to extra- or intracellular stress and signals such as starvation, growth factor deprivation and ER stress. Constitutive level of autophagy plays an important role in cellular homeostasis and maintains quality control of essential cellular components.

Related pathways
- MAPK signaling pathway; Protein processing in endoplasmic reticulum; Lysosome; mTOR signaling pathway; Insulin signaling pathway
